Gut microbiome atlas model msp_0892: Vitamin B6 metabolism
Organism: unclassified Lachnospiraceae (metagenomic species pangenome msp_0892)
6 reactions.
The model file names no subsystems; reactions are grouped by the subsystem or pathway that their identifiers have in BiGG, VMH, KEGG or MetaCyc, so a group may be only a fragment of its pathway.

1. ATP:pyridoxal 5'-phosphotransferase (rxn00124), EC 2.7.1.35
   ATP + Pyridoxal => ADP + Pyridoxal phosphate  (cytosol)

2. ATP:pyridoxal 5'-phosphotransferase (rxn01396), EC 2.7.1.35
   ATP + Pyridoxol => ADP + Pyridoxine phosphate  (cytosol)

3. ATP:pyridoxal 5'-phosphotransferase (rxn01807), EC 2.7.1.35
   ATP + PM => ADP + Pyridoxamine phosphate  (cytosol)

4. O-Phospho-4-hydroxy-L-threonine:2-oxoglutarate aminotransferase (rxn03445), EC 2.6.1.52
   2-Oxoglutarate + 4-(Phosphonooxy)-threonine <=> L-Glutamate + 2-Oxo-3-hydroxy-4-phosphobutanoate  (cytosol)

5. O-Phospho-4-hydroxy-L-threonine phospho-lyase (adding water) (rxn03446), EC 4.2.3.1
   H2O + 4-(Phosphonooxy)-threonine => Phosphate + H+ + 4-Hydroxy-L-threonine  (cytosol)

6. pyridoxine 5'-phosphate synthase (rxn04070), EC 2.6.99.2
   1-deoxy-D-xylulose5-phosphate + 3-Amino-2-oxopropyl phosphate => 2 H2O + Phosphate + 2 H+ + Pyridoxine phosphate  (cytosol)